Organism: Zoysia japonica ssp. nagirizaki
Source: MapMan bin assignment (PLAZA 5.0)

Genes assigned to this bin (4):
Zjn_sc00015.1.g06410.1.sm.mkhc, Zjn_sc00030.1.g01870.1.sm.mkhc, Zjn_sc00052.1.g01110.1.am.mkhc, Zjn_sc00078.1.g01380.1.am.mkhc

MapMan bin: Chromatin organisation > nucleosome remodeling > ISWI chromatin remodeling complexes > ISWI-CRA complex > component FHA
Identifier: 12.4.2.3.3
Parent bin: Chromatin organisation > nucleosome remodeling > ISWI chromatin remodeling complexes > ISWI-CRA complex
